Organism: Ferrimonas sediminum. Proteins placed by automatic annotation (unreviewed entries).

Member: glucosamine-1-phosphate N-acetyltransferase (EC 2.3.1.157); UDP-N-acetylglucosamine diphosphorylase (EC 2.7.7.23). Genes: glmU (SAMN04488540_1225, A0A1G9A559)
  alpha-D-glucosamine 1-phosphate + acetyl-CoA = N-acetyl-alpha-D-glucosamine 1-phosphate + CoA + H(+) [RHEA:13725]
  N-acetyl-alpha-D-glucosamine 1-phosphate + UTP + H(+) = UDP-N-acetyl-alpha-D-glucosamine + diphosphate [RHEA:13509]
Member: UDP-3-O-(3-hydroxymyristoyl)glucosamine N-acyltransferase (EC 2.3.1.191). Genes: lpxD (SAMN04488540_10294, A0A1G8LKZ7)
  a UDP-3-O-[(3R)-3-hydroxyacyl]-alpha-D-glucosamine + a (3R)-hydroxyacyl-[ACP] = a UDP-2-N,3-O-bis[(3R)-3-hydroxyacyl]-alpha-D-glucosamine + holo-[ACP] + H(+) [RHEA:53836]
Member: lipid-A-disaccharide synthase (EC 2.4.1.182). Genes: lpxB (SAMN04488540_10291, A0A1G8LKI2)
  a lipid X + a UDP-2-N,3-O-bis[(3R)-3-hydroxyacyl]-alpha-D-glucosamine = a lipid A disaccharide + UDP + H(+) [RHEA:67828]

Pathway: LPS lipid A biosynthesis (bacterial outer membrane biogenesis) in Ferrimonas sediminum.
